# Q7XKV0
Organism: Oryza sativa Japonica Group

Ligands in cell-cell communication lists:
Os02g0740700: listed by PlantPhoneDB; from orthologs
Q67VB1: listed by PlantPhoneDB; from orthologs